# Riboflavin metabolism - Kaistella haifensis
KEGG pathway khi00740
Organism: Kaistella haifensis (Prokaryotes > Bacteria > Bacteroidota > Kaistella)
Derived from the reference map by orthology, which does not show that the pathway is active here.
Class: Metabolism > Metabolism of cofactors and vitamins

## Riboflavin biosynthesis, plants and bacteria, GTP => riboflavin/FMN/FAD (module M00125, partly present)
(1) GTP => 2,5-Diamino-6-(5-phospho-D-ribosylamino)pyrimidin-4(3H)-one. GTP + 4 H2O <=> Formate + 2,5-Diamino-6-(5-phospho-D-ribosylamino)pyrimidin-4(3H)-one + 2 Orthophosphate (R00425, EC 3.5.4.25). Catalysed by GTP cyclohydrolase II: ribA (EG338_05275); 3,4-dihydroxy 2-butanone 4-phosphate synthase / GTP cyclohydrolase II: ribB (EG338_05910).
(2) 2,5-Diamino-6-(5-phospho-D-ribosylamino)pyrimidin-4(3H)-one => 5-Amino-6-(5'-phosphoribosylamino)uracil. 2,5-Diamino-6-(5-phospho-D-ribosylamino)pyrimidin-4(3H)-one + H2O <=> 5-Amino-6-(5'-phosphoribosylamino)uracil + Ammonia (R03459, EC 3.5.4.26). Catalysed by diaminohydroxyphosphoribosylaminopyrimidine deaminase / 5-amino-6-(5-phosphoribosylamino)uracil reductase: ribD (EG338_12210).
(3) 5-Amino-6-(5'-phosphoribosylamino)uracil => 5-Amino-6-(5'-phospho-D-ribitylamino)uracil. 5-Amino-6-(5'-phospho-D-ribitylamino)uracil + NADP+ <=> 5-Amino-6-(5'-phosphoribosylamino)uracil + NADPH + H+ (R03458, EC 1.1.1.193). Catalysed by diaminohydroxyphosphoribosylaminopyrimidine deaminase / 5-amino-6-(5-phosphoribosylamino)uracil reductase: ribD.
(4) 5-Amino-6-(5'-phospho-D-ribitylamino)uracil => 5-Amino-6-(1-D-ribitylamino)uracil. Reaction R07280. No gene is listed for this step.
(5) New starting compound: D-Ribulose 5-phosphate => L-3,4-Dihydroxybutan-2-one 4-phosphate. D-Ribulose 5-phosphate <=> L-3,4-Dihydroxybutan-2-one 4-phosphate + Formate (R07281, EC 4.1.99.12). Catalysed by 3,4-dihydroxy 2-butanone 4-phosphate synthase / GTP cyclohydrolase II: ribB.
(6) 5-Amino-6-(1-D-ribitylamino)uracil + L-3,4-Dihydroxybutan-2-one 4-phosphate => 6,7-Dimethyl-8-(D-ribityl)lumazine. 5-Amino-6-(1-D-ribitylamino)uracil + L-3,4-Dihydroxybutan-2-one 4-phosphate <=> 6,7-Dimethyl-8-(D-ribityl)lumazine + 2 H2O + Orthophosphate (R04457, EC 2.5.1.78). Catalysed by 6,7-dimethyl-8-ribityllumazine synthase: EG338_02735.
(7) 6,7-Dimethyl-8-(D-ribityl)lumazine => Riboflavin. 2 6,7-Dimethyl-8-(D-ribityl)lumazine <=> Riboflavin + 5-Amino-6-(1-D-ribitylamino)uracil (R00066, EC 2.5.1.9). Catalysed by riboflavin synthase: EG338_01045.
(8) Riboflavin => FMN. Reaction R00549. No gene is listed for this step.
(9) FMN => FAD. Reaction R00161. No gene is listed for this step.
